3-deoxy-D-manno-octulosonate biosynthesis in Bradyrhizobium erythrophlei

Class: Carbohydrate biosynthesis. Proteins placed by automatic annotation (unreviewed entries).

Sub-pathway: 3-deoxy-D-manno-octulosonate from D-ribulose 5-phosphate
Step 2 of 3: 3-deoxy-8-phosphooctulonate synthase (EC 2.5.1.55). Genes: kdsA (SAMN05444170_6553, A0A1M7UT56)
  D-arabinose 5-phosphate + phosphoenolpyruvate + H2O = 3-deoxy-alpha-D-manno-2-octulosonate-8-phosphate + phosphate [RHEA:14053]
